# RNA biosynthesis > transcriptional regulation > transcription factor (HUA2)

Organism: Eragrostis curvula
Source: MapMan bin assignment (PLAZA 5.0)

Genes assigned to this bin (2):
- EJB05_06568
- EJB05_10361

Identifier: 15.5.47
Parent bin: RNA biosynthesis > transcriptional regulation
